Lyases: phosphorus-oxygen lyases (EC 4.6) in the metabolic network seed_Opt83333_1 of Escherichia coli (strain K12)

- 2-Phospho-4-(cytidine 5'-diphospho)-2-C-methyl-D-erythritol CMP-lyase (cyclizing) (rxn03910): CMP + 2-C-methyl-D-erythritol 2,4-cyclic diphosphate <=> 4-CDP-2-C-methyl-D-erythritol 2-phosphate [cytoplasm]. Genes: peg.2702. EC 4.6.1.12
